MapMan bin: Chromatin organisation > post-translational histone modification > histone deacetylation > HD1 histone deacetylase family > class-I histone deacetylase activities > SNL-HDA19 histone deacetylase complex > deacetylase component HDA19
Species: Zostera marina
Database: MapMan bin assignment (PLAZA 5.0)
Identifier: 12.3.2.1.1.2.1
Parent bin: Chromatin organisation > post-translational histone modification > histone deacetylation > HD1 histone deacetylase family > class-I histone deacetylase activities > SNL-HDA19 histone deacetylase complex

Genes assigned to this bin (3):
- Zosma01g01880
- Zosma06g10000
- Zosma06g18840
